# Cell cycle organisation > DNA replication > maturation > auxiliary factor (JHS1/DNA2)

Organism: Populus trichocarpa
Source: MapMan bin assignment (PLAZA 5.0)

Genes assigned to this bin (1):
- LOC7463392 (DNA replication ATP-dependent helicase/nuclease JHS1)

Identifier: 13.2.4.4
Parent bin: Cell cycle organisation > DNA replication > maturation
